Organism: Solanum lycopersicum
Source: MapMan bin assignment (PLAZA 5.0)

Component (1):
- LOC101256382 (DNA repair protein RAD50)

Component (1):
Solyc02g081520.3

MapMan bin: DNA damage response > homologous recombination repair (HR) > DNA resection MRE11-RAD50-NBS1 (MRN) complex
Identifier: 14.3.3
Parent bin: DNA damage response > homologous recombination repair (HR)
Child terms with annotated genes: DNA damage response > homologous recombination repair (HR) > DNA resection MRE11-RAD50-NBS1 (MRN) complex > component RAD50 (1); DNA damage response > homologous recombination repair (HR) > DNA resection MRE11-RAD50-NBS1 (MRN) complex > component NBS1 (1)
